Organism: Danio rerio

Inferred computationally, by protein orthology, from the curated human pathway; names of forms and residue numbers follow that pathway's proteins.

Steps (the source gives no order):

Step 1: ILF3 binds HOXC8
Inputs: hoxc8a + Homologues of ILF3
Outputs: ILF3:HOXC8
Takes place in: nucleoplasm
Where:
  Homologues of ILF3 = any of ilf3a, ILF3 (ilf3b)
  ILF3:HOXC8 = complex of hoxc8a, Homologues of ILF3
Evidence (PubMed): 29296180

Step 2: ZEB2 binds SP1
Inputs: SP1 + zeb2b
Outputs: ZEB2:SP1
Takes place in: nucleoplasm
Where:
  ZEB2:SP1 = complex of SP1, zeb2b
Evidence (PubMed): 24130169, 22227038

Genes (5): hoxc8a, ilf3a, ilf3b, sp1, zeb2b

Name of the pathway: Regulation of CDH11 gene transcription
Reactome R-DRE-9762293; GO: regulation of DNA-templated transcription (GO:0006355)

Parent pathway: Regulation of CDH11 Expression and Function

Evidence (PubMed): 35416252, 29642003, 29269046, 34731044, 10933223, 23916685, 24003087, 24130169, 9890746, 32463580, 24810778, 22227038, 10760957, 15699330, 35197532, 22284184, 30509494, 24648356, 27574697, 21990376, 16793922, 25794160, 30538046, 11967021, 10320525, 8163513, 29296180, 18594386, 23951053